# Predicted complex CCNDBP1-MDM4-PELI1
Organism: Homo sapiens
Complex Portal accession: CPX-21759

Components:
MDM4 (Protein Mdm4, UniProt O15151)
CCNDBP1 (Cyclin-D1-binding protein 1, UniProt O95273)
PELI1 (E3 ubiquitin-protein ligase pellino homolog 1, UniProt Q96FA3)

hu.MAP: huMAP3_00752.1
Evidence: machine learning method evidence used in automatic assertion (ECO:0008004)